Organism: Danio rerio

Inferred computationally, by protein orthology, from the curated human pathway; names of forms and residue numbers follow that pathway's proteins.

Steps, following the curated links (steps without a link are placed after those that make their inputs):

(1) Arachidonate is oxidised to 12R-HpETE by ALOX12B
Inputs: AA + O2
Outputs: 12R-HpETE
Location: cytosol
Catalyst: ALOX12B:Fe2+, arachidonate 12(S)-lipoxygenase activity (EC 1.13.11.31)
Where:
  AA = arachidonate
  ALOX12B:Fe2+ = complex of ALOX12B (zgc:152891), Fe2+
PMID: 9618483
Followed by: step 2

(2) ALOXE3 isomerises 12R-HpETE to HXA3
Inputs: 12R-HpETE
Outputs: HXA3
Location: cytosol
Catalyst: ALOXE3 (zgc:152891), hydroperoxy icosatetraenoate isomerase activity (EC 5.4.4.7)
Where:
  HXA3 = hepoxilin A3(1-)
PMID: 26370990, 15629692, 12881489, 21558561

(3) Arachidonate is converted to 12-oxoETE by ALOX12
Inputs: AA
Outputs: 12-oxoETE
Location: cytosol
Catalyst: ALOX12:Fe2+, arachidonate 12(S)-lipoxygenase activity (EC 1.13.11.31)
Where:
  ALOX12:Fe2+ = complex of ALOX12, Fe2+
PMID: 10692117

(4) Arachidonate is oxidised to 12S-HpETE by ALOX12/15
Inputs: AA + O2
Outputs: 12S-HpETE
Location: cytosol
Catalyst: ALOX12/15, arachidonate 12(S)-lipoxygenase activity (EC 1.13.11.31)
Where:
  ALOX12/15 = any of ALOX12:Fe2+, ALOX15:Fe2+
  ALOX15:Fe2+ = complex of ALOX15 (alox12), Fe2+
PMID: 2377602, 8334154, 2318885, 2217179

Members (2): alox12, zgc:152891

Name of the pathway: Synthesis of 12-eicosatetraenoic acid derivatives
Reactome R-DRE-2142712; GO: lipoxygenase pathway (GO:0019372)

Parent pathway: Arachidonate metabolism

PMID: 19244215